Organism: Psychrobacillus insolitus. Proteins placed by automatic annotation (unreviewed entries).

Sub-pathway: sirohydrochlorin from precorrin-2
Step 1 of 1: precorrin-2 dehydrogenase (EC 1.3.1.76). Genes: C7437_10294 (A0A2W7MGS2), C7437_11123 (A0A2W7MI42)
  precorrin-2 + NAD(+) = sirohydrochlorin + NADH + 2 H(+) [RHEA:15613]

Pathway: siroheme biosynthesis (porphyrin-containing compound metabolism) in Psychrobacillus insolitus.
